MapMan bin: Protein homeostasis > proteolysis > metallopeptidase activities > M8-class metalloprotease (Leishmanolysin)
Species: Setaria italica
Database: MapMan bin assignment (PLAZA 5.0)
Identifier: 19.4.5.2
Parent bin: Protein homeostasis > proteolysis > metallopeptidase activities

Genes assigned to this bin (1):
- Seita.9G105800
